MapMan bin: External stimuli response > symbiont > common symbiotic signalling pathway (CSSP) > receptor kinase (SymRK/DMI2)
Species: Manihot esculenta
Database: MapMan bin assignment (MapMan store resource 540)
Identifier: 26.10.1.3
Parent bin: External stimuli response > symbiont > common symbiotic signalling pathway (CSSP)

Genes assigned to this bin (1):
- LOC110627447 (nodulation receptor kinase)
